Tricarboxylic acid cycle in Exophiala mesophila

Class: Carbohydrate metabolism. Proteins placed by automatic annotation (unreviewed entries).

Sub-pathway: succinate from succinyl-CoA (ligase route)
Step 1 of 1: succinate--CoA ligase (ADP-forming) (EC 6.2.1.5). Genes: PV10_09056 (A0A0D1YZV5), PV10_07701 (A0A0D1Z6C1)
  succinate + ATP + CoA = succinyl-CoA + ADP + phosphate [RHEA:17661]

Sub-pathway: fumarate from succinate (eukaryal route)
Step 1 of 1: succinate dehydrogenase (EC 1.3.5.1). Genes: PV10_03152 (A0A0D1X183), PV10_03045 (A0A0D1Y3X6)
  a quinone + succinate = fumarate + a quinol [RHEA:40523]
